Organism: Capsella rubella
Source: PlantRegMap
Method: promoter scan with the factor's binding motif, no further support

Genes with the motif in their promoter (207):
Carubv10012235m.g Carubv10014404m.g Carubv10002889m.g Carubv10010339m.g Carubv10015601m.g Carubv10027549m.g Carubv10013981m.g Carubv10011255m.g Carubv10003577m.g Carubv10015241m.g Carubv10016542m.g Carubv10024080m.g Carubv10008838m.g Carubv10002832m.g Carubv10009211m.g Carubv10015813m.g Carubv10026392m.g Carubv10018551m.g Carubv10001967m.g Carubv10023772m.g Carubv10015650m.g Carubv10006845m.g Carubv10019283m.g Carubv10022292m.g Carubv10019618m.g
Carubv10006382m.g Carubv10018282m.g Carubv10010263m.g Carubv10025563m.g Carubv10004061m.g Carubv10010990m.g Carubv10018861m.g Carubv10012164m.g Carubv10008349m.g Carubv10026149m.g Carubv10024444m.g Carubv10009295m.g Carubv10003086m.g Carubv10010072m.g Carubv10003234m.g Carubv10022474m.g Carubv10017609m.g Carubv10025095m.g Carubv10006124m.g Carubv10028130m.g Carubv10011029m.g Carubv10027566m.g Carubv10003206m.g Carubv10013543m.g Carubv10005119m.g
Carubv10018341m.g Carubv10015640m.g Carubv10025705m.g Carubv10016175m.g Carubv10025100m.g Carubv10000768m.g Carubv10019179m.g Carubv10027100m.g Carubv10018509m.g Carubv10022219m.g Carubv10014172m.g Carubv10009567m.g Carubv10026277m.g Carubv10012583m.g Carubv10024804m.g Carubv10023871m.g Carubv10025590m.g Carubv10018788m.g Carubv10024426m.g Carubv10010995m.g Carubv10019647m.g Carubv10002459m.g Carubv10011560m.g Carubv10010400m.g Carubv10018945m.g
Carubv10028409m.g Carubv10011523m.g Carubv10019639m.g Carubv10017822m.g Carubv10003731m.g Carubv10004415m.g Carubv10019104m.g Carubv10026854m.g Carubv10020160m.g Carubv10013069m.g Carubv10018436m.g Carubv10020871m.g Carubv10023404m.g Carubv10000294m.g Carubv10025390m.g Carubv10004747m.g Carubv10002476m.g Carubv10025885m.g Carubv10012655m.g Carubv10015087m.g Carubv10014402m.g Carubv10014492m.g Carubv10003632m.g Carubv10025580m.g Carubv10000297m.g
Carubv10006740m.g Carubv10011540m.g Carubv10016862m.g Carubv10000563m.g Carubv10009120m.g Carubv10006635m.g Carubv10001198m.g Carubv10012293m.g Carubv10005359m.g Carubv10013901m.g Carubv10000308m.g Carubv10014792m.g Carubv10005433m.g Carubv10016688m.g Carubv10007731m.g Carubv10013037m.g Carubv10010342m.g Carubv10028096m.g Carubv10017282m.g Carubv10013445m.g Carubv10021302m.g Carubv10006924m.g Carubv10010133m.g Carubv10019955m.g Carubv10022882m.g
Carubv10018446m.g Carubv10023174m.g Carubv10019255m.g Carubv10015236m.g Carubv10027708m.g Carubv10020744m.g Carubv10019775m.g Carubv10021094m.g Carubv10012801m.g Carubv10009080m.g Carubv10001076m.g Carubv10006594m.g Carubv10020031m.g Carubv10010436m.g Carubv10015490m.g Carubv10019223m.g Carubv10019948m.g Carubv10028361m.g Carubv10005327m.g Carubv10013651m.g Carubv10028148m.g Carubv10006986m.g Carubv10016309m.g Carubv10017758m.g Carubv10014495m.g
Carubv10015680m.g Carubv10007375m.g Carubv10002148m.g Carubv10022096m.g Carubv10025485m.g Carubv10027983m.g Carubv10009799m.g Carubv10009881m.g Carubv10007870m.g Carubv10025367m.g Carubv10022063m.g Carubv10006468m.g Carubv10024327m.g Carubv10013064m.g Carubv10018871m.g Carubv10001752m.g Carubv10014463m.g Carubv10001427m.g Carubv10016259m.g Carubv10006528m.g Carubv10004054m.g Carubv10007106m.g Carubv10010117m.g Carubv10018357m.g Carubv10025776m.g
Carubv10014357m.g Carubv10014152m.g Carubv10025203m.g Carubv10011623m.g Carubv10011779m.g Carubv10006965m.g Carubv10007152m.g Carubv10006164m.g Carubv10010756m.g Carubv10007533m.g Carubv10010171m.g Carubv10003623m.g Carubv10026241m.g Carubv10002736m.g Carubv10015606m.g Carubv10000770m.g Carubv10015155m.g Carubv10001231m.g Carubv10001401m.g Carubv10018531m.g Carubv10020786m.g Carubv10018622m.g Carubv10021011m.g Carubv10012271m.g Carubv10022813m.g
Carubv10024960m.g Carubv10004340m.g Carubv10004648m.g Carubv10019847m.g Carubv10001863m.g Carubv10013857m.g Carubv10025225m.g

Regulon: Carubv10001406m.g targets
